# Chromatin organisation > post-translational histone modification > histone lysine methylation

Organism: Olea europaea
Source: MapMan bin assignment (PLAZA 5.0)

Chromatin organisation > post-translational histone modification > histone lysine methylation > COMPASS histone trimethylation complex (5):
- Oeu012473.1
- Oeu012607.1
- Oeu025000.1
- Oeu025884.1
- Oeu027040.1

Chromatin organisation > post-translational histone modification > histone lysine methylation > class-I histone methyltransferase activities (32):
- Oeu037975.2
- Oeu024297.1
- Oeu026532.1
- Oeu057773.3
- Oeu032425.1
- Oeu039106.1
- Oeu026529.1
- Oeu026530.1
- Oeu000196.1
- Oeu014250.1
- Oeu037467.1
- Oeu044193.4
- Oeu013324.1
- Oeu023150.1
- Oeu038842.1
- Oeu039983.2
- Oeu037284.1
- Oeu023151.1
- Oeu012942.2
- Oeu037940.1
- Oeu002522.1
- Oeu048384.2
- Oeu047397.1
- Oeu053572.1
- Oeu025755.1
- Oeu061064.2
- Oeu032644.1
- Oeu009821.1
- Oeu003522.2
- Oeu055125.1
- Oeu026531.1
- Oeu023785.1

Chromatin organisation > post-translational histone modification > histone lysine methylation > class-II histone methyltransferase (ASH) (8):
- Oeu010275.1
- Oeu015303.1
- Oeu020493.1
- Oeu038859.3
- Oeu040397.2
- Oeu046516.1
- Oeu047923.1
- Oeu056130.2

Chromatin organisation > post-translational histone modification > histone lysine methylation > class-III histone methyltransferase (Trithorax) (9):
- Oeu035823.1
- Oeu041941.2
- Oeu000732.1
- Oeu011067.1
- Oeu019758.1
- Oeu037087.2
- Oeu057594.2
- Oeu041317.3
- Oeu015361.1

Chromatin organisation > post-translational histone modification > histone lysine methylation > class-IV histone methyltransferase (ATXR) (4):
- Oeu047677.1
- Oeu037796.1
- Oeu041073.1
- Oeu023667.1

Chromatin organisation > post-translational histone modification > histone lysine methylation > class-V histone methyltransferase (Suvar) (7):
- Oeu052077.3
- Oeu035457.1
- Oeu001254.1
- Oeu027319.1
- Oeu002294.1
- Oeu027318.1
- Oeu028901.1

Chromatin organisation > post-translational histone modification > histone lysine methylation > AOD group histone demethylase activities (4):
Oeu006762.1, Oeu013842.1, Oeu019358.1, Oeu046249.2

Chromatin organisation > post-translational histone modification > histone lysine methylation > JmjC group histone demethylase activities (21):
- Oeu008972.2
- Oeu037886.1
- Oeu026009.3
- Oeu014707.2
- Oeu017069.1
- Oeu016132.1
- Oeu060391.2
- Oeu031330.1
- Oeu024454.3
- Oeu045488.1
- Oeu050817.1
- Oeu025619.1
- Oeu063315.1
- Oeu058861.2
- Oeu054770.1
- Oeu036011.1
- Oeu060988.1
- Oeu032817.2
- Oeu016065.3
- Oeu037060.1
- Oeu023470.1

Chromatin organisation > post-translational histone modification > histone lysine methylation > histone methylation reader activities (12):
- Oeu007770.1
- Oeu008487.1
- Oeu013206.1
- Oeu013588.1
- Oeu014568.1
- Oeu033080.1
- Oeu038046.1
- Oeu046520.1
- Oeu048871.1
- Oeu053536.1
- Oeu053731.1
- Oeu062261.1

Identifier: 12.3.3
Parent bin: Chromatin organisation > post-translational histone modification
Child terms with annotated genes: Chromatin organisation > post-translational histone modification > histone lysine methylation > COMPASS histone trimethylation complex (5); Chromatin organisation > post-translational histone modification > histone lysine methylation > class-I histone methyltransferase activities (32); Chromatin organisation > post-translational histone modification > histone lysine methylation > class-II histone methyltransferase (ASH) (8); Chromatin organisation > post-translational histone modification > histone lysine methylation > class-III histone methyltransferase (Trithorax) (9); Chromatin organisation > post-translational histone modification > histone lysine methylation > class-IV histone methyltransferase (ATXR) (4); Chromatin organisation > post-translational histone modification > histone lysine methylation > class-V histone methyltransferase (Suvar) (7); Chromatin organisation > post-translational histone modification > histone lysine methylation > AOD group histone demethylase activities (4); Chromatin organisation > post-translational histone modification > histone lysine methylation > JmjC group histone demethylase activities (21); Chromatin organisation > post-translational histone modification > histone lysine methylation > histone methylation reader activities (12)
